EMBL GEMs Enterococcus devriesei DSM 22802: Purine and Pyrimidine Biosynthesis
Organism: Enterococcus devriesei DSM 22802
21 reactions and 21 genes.
The model file names no subsystems; reactions are grouped by the subsystem or pathway that their identifiers have in BiGG, VMH, KEGG or MetaCyc, so a group may be only a fragment of its pathway.

reaction | equation | compartment | EC | gene rule | PMID
Phosphoribosylaminoimidazole carboxylase | 5-amino-1-(5-phospho-D-ribosyl)imidazole + ATP + Bicarbonate -> 5-phosphoribosyl-5-carboxyaminoimidazole + ADP + H+ + Phosphate | cytosol | 6.3.4.18 | WP_071862732.1 | -
Phosphoribosylaminoimidazole carboxylase (mutase rxn) | 5-amino-1-(5-phospho-D-ribosyl)imidazole-4-carboxylate <-> 5-phosphoribosyl-5-carboxyaminoimidazole | cytosol | 5.4.99.18 | - | -
Aspartate carbamoyltransferase | L-Aspartate + Carbamoyl phosphate -> N-Carbamoyl-L-aspartate + H+ + Phosphate | cytosol | 2.1.3.2 | ACWOEV_RS07895 | -
Dihydroorotase | (S)-Dihydroorotate + H2O <-> N-Carbamoyl-L-aspartate + H+ | cytosol | 3.5.2.3 | ACWOEV_RS07900 | -
CTP synthase (glutamine) | ATP + L-Glutamine + H2O + UTP -> ADP + CTP + L-Glutamate + 2 H+ + Phosphate | cytosol | 6.3.4.2 | ACWOEV_RS06600 | -
Dihydoorotic acid dehydrogenase  irreversible | (S)-Dihydroorotate + O2 -> Hydrogen peroxide + Orotate | cytosol | 1.3.99.11 | WP_071861360.1 and ACWOEV_RS07920 | -
Orotate phosphoribosyltransferase | Orotidine 5'-phosphate + Diphosphate <-> Orotate + 5-Phospho-alpha-D-ribose 1-diphosphate | cytosol | 2.4.2.10 | pyrE | -
Glutamine phosphoribosyldiphosphate amidotransferase | L-Glutamine + H2O + 5-Phospho-alpha-D-ribose 1-diphosphate -> L-Glutamate + Diphosphate + 5-Phospho-beta-D-ribosylamine | cytosol | 2.4.2.14 | purF | -
Phosphoribosylglycinamide synthase | ATP + Glycine + 5-Phospho-beta-D-ribosylamine <-> ADP + N1-(5-Phospho-D-ribosyl)glycinamide + H+ + Phosphate | cytosol | 6.3.4.13 | purD | -
Phosphoribosylglycinamide formyltransferase | 10-Formyltetrahydrofolate + N1-(5-Phospho-D-ribosyl)glycinamide <-> N2-Formyl-N1-(5-phospho-D-ribosyl)glycinamide + H+ + 5,6,7,8-Tetrahydrofolate | cytosol | 2.1.2.2 | purN | -
Phosphoribosylaminoimidazolecarboxamide formyltransferase | 10-Formyltetrahydrofolate + 5-Amino-1-(5-Phospho-D-ribosyl)imidazole-4-carboxamide <-> 5-Formamido-1-(5-phospho-D-ribosyl)imidazole-4-carboxamide + 5,6,7,8-Tetrahydrofolate | cytosol | 2.1.2.3 | WP_071862722.1 | -
Orotidine-5'-phosphate decarboxylase | H+ + Orotidine 5'-phosphate -> CO2 + UMP | cytosol | 4.1.1.23 | pyrF | -
Phosphoribosylaminoimidazolesuccinocarboxamide synthase | 5-amino-1-(5-phospho-D-ribosyl)imidazole-4-carboxylate + L-Aspartate + ATP -> (S)-2-[5-Amino-1-(5-phospho-D-ribosyl)imidazole-4-carboxamido]succinate + ADP + H+ + Phosphate | cytosol | 6.3.2.6 | purC | -
Adenylosuccinate lyase | (S)-2-[5-Amino-1-(5-phospho-D-ribosyl)imidazole-4-carboxamido]succinate <-> 5-Amino-1-(5-Phospho-D-ribosyl)imidazole-4-carboxamide + Fumarate | cytosol | 4.3.2.2 | purB | -
Adenylsuccinate lyase | N6-(1,2-Dicarboxyethyl)-AMP <-> AMP + Fumarate | cytosol | 4.3.2.2 | purB | -
Adenylosuccinate synthase | L-Aspartate + GTP + IMP -> N6-(1,2-Dicarboxyethyl)-AMP + GDP + 2 H+ + Phosphate | cytosol | 6.3.4.4 | ACWOEV_RS09100 | -
Guanylate kinase  GMPdATP | DATP + GMP <-> DADP + GDP | cytosol | 2.7.4.8 | gmk | -
GMP reductase | GMP + 2 H+ + NADPH -> IMP + NADP+ + Ammonium | cytosol | 1.7.1.7 | guaC | -
IMP dehydrogenase | H2O + IMP + NAD+ -> H+ + NADH + Xanthosine 5'-phosphate | cytosol | 1.1.1.205 | ACWOEV_RS12150 or guaB | -
GMP synthase | ATP + Ammonium + Xanthosine 5'-phosphate -> AMP + GMP + 2 H+ + Diphosphate | cytosol | 6.3.5.2 | ACWOEV_RS04635 | -
GMP synthase | ATP + L-Glutamine + H2O + Xanthosine 5'-phosphate -> AMP + L-Glutamate + GMP + 2 H+ + Diphosphate | cytosol | 6.3.5.2 | ACWOEV_RS04635 or guaA | -